A KEGG organism pathway
Organism: Thiocapsa bogorovii (Prokaryotes > Bacteria > other Gammaproteobacteria > Thiocapsa)
Derived from the reference map by orthology, which does not show that the pathway is active here.

Reactions:
1-Hydroxymethylnaphthalene => 1-Naphthaldehyde. 1-Hydroxymethylnaphthalene + NAD+ <=> 1-Naphthaldehyde + NADH + H+ (R06917, EC 1.1.1.1). Catalysed by S-(hydroxymethyl)glutathione dehydrogenase / alcohol dehydrogenase: LT988_23340.
(2-Naphthyl)methanol => 2-Naphthaldehyde. (2-Naphthyl)methanol + NAD+ <=> 2-Naphthaldehyde + NADH + H+ (R06927, EC 1.1.1.1). Catalysed by S-(hydroxymethyl)glutathione dehydrogenase / alcohol dehydrogenase: LT988_23340.

This pathway is Naphthalene degradation - Thiocapsa bogorovii.
KEGG pathway tbog00626
Class: Metabolism > Xenobiotics biodegradation and metabolism
